Organism: Bacillus selenitireducens MLS10, genome GCF_000093085.1 (Bacilli); 8 of 13 orthologous groups of one pathway present.

- PanB, Ketopantoate hydroxymethyltransferase (COG0413; EC 2.1.2.11): BSEL_RS10720 (WP_013173028.1, 283 aa)
- PanE, Ketopantoate reductase (COG1893; EC 1.1.1.169): BSEL_RS08435 (WP_013172575.1, 303 aa)
- PanD, Aspartate 1-decarboxylase (COG0853; EC 4.1.1.11): BSEL_RS10710 (WP_013173026.1, 127 aa)
- PanC, Pantothenate synthetase (pantoate--beta-alanine ligase, AMP-forming) (COG0414; EC 6.3.2.1): BSEL_RS10715 (WP_013173027.1, 286 aa)
- CoaA, Pantothenate kinase (COG1072; EC 2.7.1.33): BSEL_RS16420 (WP_013174135.1, 316 aa)
- CoaBC, Phosphopantothenoylcysteine synthetase (COG0452; EC 4.1.1.36;EC 6.3.2.5): BSEL_RS08670 (WP_013172622.1, 403 aa)
- CoaD, Phosphopantetheine adenylyltransferase (COG0669; EC 2.7.7.3): BSEL_RS08405 (WP_013172568.1, 164 aa)
- CoaE, Dephospho-CoA kinase (COG0237; EC 2.7.1.24): BSEL_RS07055 (WP_013172297.1, 200 aa)
Not found in this genome: GadA (COG0076), aPPS (COG1701), PanK (COG5146), PoK (COG1829), CAB4 (COG1019)

Pathway or system: Pantothenate/CoA biosynthesis.
